# Protein homeostasis > ubiquitin-proteasome system > ubiquitin-fold protein deconjugation > RUB deconjugation > deneddylase activities > hydrolase (UCH1/2)

Organism: Malus domestica
Source: MapMan bin assignment (PLAZA 5.0)

Genes assigned to this bin (3):
- MD09G1273300
- MD13G1018500
- MD16G1016200

Identifier: 19.2.3.3.2.1
Parent bin: Protein homeostasis > ubiquitin-proteasome system > ubiquitin-fold protein deconjugation > RUB deconjugation > deneddylase activities
